Arginine and proline metabolism in Agrobacterium tumefaciens F2
Subsystem of AGORA2 Agrobacterium tumefaciens F2, a genome-scale metabolic model of Agrobacterium tumefaciens F2, version 2.01. It holds 24 reactions and 43 genes.

- 1-Pyrroline-4-hydroxy-2-carboxylate + Water + proton <=> 2,5-Dioxopentanoate + Ammonium in the cytosol. 1-Pyrroline-4-hydroxy-2-carboxylate aminohydrolase (decyclizing) (EC 3.5.4.22), encoded by g.23531.CDS.4806 or g.23531.CDS.2067.
- 5-Deoxyadenosine + Water => 5-deoxyribose + Adenine in the cytosol. 5-deoxyadenosine nuclosidase, no gene assigned.
- N(2)-acetyl-L-ornithine + Carbamoyl phosphate => N-Acetyl-L-citrulline + hydrogenphosphate in the cytosol. N-acetylornithine carbamoyltransferase (EC 2.1.3.9), encoded by 1050720.3.peg.1071.
- trans-Aconitate + S-Adenosyl-L-methionine => E-3-carboxy-2-pentenedioate 6-methyl ester + S-Adenosyl-L-homocysteine in the cytosol. Trans-aconitate methyltransferase (EC 2.1.1.144), encoded by g.23531.CDS.1376.
- N(2)-acetyl-L-ornithine + 2-Oxoglutarate <=> 2-acetamido-5-oxopentanoate + L-glutamate in the cytosol. acetylornithine transaminase (EC 2.6.1.11), encoded by 1050720.3.peg.1070.
- N(2)-acetyl-L-ornithine + L-glutamate <=> N-acetyl-L-glutamate(2-) + Ornithine in the cytosol. ornithine transacetylase (EC 2.3.1.35), encoded by 1050720.3.peg.4412 or 1050720.3.peg.4535 or 1050720.3.peg.735.
- N-acetyl-L-glutamate(2-) + ATP => N-acetyl-L-gamma-glutamyl phosphate(3-) + ADP in the cytosol. acetylglutamate kinase (EC 2.7.2.8), encoded by 1050720.3.peg.1023 or 1050720.3.peg.587.
- Ornithine + Succinate => Water + N2-Succinyl-L-ornithine in the cytosol. putative succinylornthine synthesis (hypothetical reaction), no gene assigned.
- Ornithine => Ammonium + L-proline in the cytosol. ornithine cyclodeaminase (EC 4.3.1.12), encoded by 1050720.3.peg.2510 or 1050720.3.peg.3250 or 1050720.3.peg.3455 or 1050720.3.peg.4188 or 1050720.3.peg.5102.
- Nicotinamide adenine dinucleotide phosphate + L-proline <=> 1-Pyrroline-5-carboxylate + 2 proton + Nicotinamide adenine dinucleotide phosphate - reduced in the cytosol. L-ProlineNADP+ 5-oxidoreductase (EC 1.5.1.2), encoded by 1050720.3.peg.1637 or 1050720.3.peg.3429.
- Nicotinamide adenine dinucleotide + L-proline => 1-Pyrroline-5-carboxylate + 2 proton + Nicotinamide adenine dinucleotide - reduced in the cytosol. L-ProlineNAD+ 5-Oxidoreductase (EC 1.5.1.2, 1.5.99.8), encoded by g.23531.CDS.1820 or g.23531.CDS.3463.
- Flavin adenine dinucleotide oxidized + L-proline => 1-Pyrroline-5-carboxylate + Flavin adenine dinucleotide reduced + proton in the cytosol. Proline Dehydrogenase (EC 1.5.-.-, 1.5.99.8), encoded by g.23531.CDS.3300.
- Allophanate + Water + 3 proton => 2 Carbon dioxide + 2 Ammonium in the cytosol. allophanate hydrolase (EC 3.5.1.54), encoded by (g.23531.CDS.3355 or g.23531.CDS.3162) and (g.23531.CDS.3210 or g.23531.CDS.3162).
- L-arginine + proton => agmatinium(2+) + Carbon dioxide in the cytosol. arginine decarboxylase (EC 4.1.1.19), encoded by g.23531.CDS.4808.
- agmatinium(2+) + Water => Putrescine + Urea in the cytosol. agmatinase (EC 3.5.3.11), encoded by g.23531.CDS.2549.
- Water + 2 proton + Urea => Carbon dioxide + 2 Ammonium in the cytosol. urease (EC 3.5.1.5), encoded by (g.23531.CDS.70 and g.23531.CDS.754 and g.23531.CDS.493) or (g.23531.CDS.183 and g.23531.CDS.630 and g.23531.CDS.332 and g.23531.CDS.370).
- 2-Oxoglutarate + erythro-4-hydroxy-L-glutamate(1-) => 4-hydroxy-2-oxoglutarate(2-) + L-glutamate in the cytosol. L-Erythro-4-Hydroxyglutamate:2-Oxoglutarate Aminotransferase (EC 2.6.1.1), encoded by g.23531.CDS.577 or g.23531.CDS.2887 or g.23531.CDS.373 or g.23531.CDS.1343 or g.23531.CDS.3404 or g.23531.CDS.1756 or g.23531.CDS.2197.
- 4-hydroxy-2-oxoglutarate(2-) <=> glyoxylate + Pyruvate in the cytosol. 2-dehydro-3-deoxy-phosphogluconate aldolase (EC 4.1.2.14), encoded by (g.23531.CDS.2996 and g.23531.CDS.2996) or g.23531.CDS.2996.
- L-Glutamate 5-phosphate + proton + Nicotinamide adenine dinucleotide phosphate - reduced <=> L-Glutamate 5-semialdehyde + Nicotinamide adenine dinucleotide phosphate + hydrogenphosphate in the cytosol. Glutamate-5-semialdehyde dehydrogenase, reversible (EC 1.2.1.41), encoded by 1050720.3.peg.580.
- gamma-glutamyl-gamma-butyraldehyde + Water + Nicotinamide adenine dinucleotide phosphate <=> gamma-glutamyl-gamma aminobutyric acid + 2 proton + Nicotinamide adenine dinucleotide phosphate - reduced in the cytosol. gamma-glutamyl-gamma aminobutyric acid dehydrogenase (EC 1.2.1.-), encoded by g.23531.CDS.612.
- gamma-glutamyl-gamma-butyraldehyde + Water + Nicotinamide adenine dinucleotide <=> gamma-glutamyl-gamma aminobutyric acid + 2 proton + Nicotinamide adenine dinucleotide - reduced in the cytosol. Gamma-glutamyl-gamma aminobutyric acid dehydrogenase, NAD (EC 1.2.1.-), encoded by g.23531.CDS.612.
- 5-Methylthioadenosine + Water => 5-Methylthio-D-ribose + Adenine in the cytosol. methylthioadenosine nucleosidase (EC 3.2.2.16), encoded by g.23531.CDS.59 and g.23531.CDS.59.
- trans-4-hydroxy-L-proline + Flavin adenine dinucleotide oxidized <=> L-1-Pyrroline-3-hydroxy-5-carboxylate + Flavin adenine dinucleotide reduced + proton in the cytosol. Proline dehydrogenase (trans-4-Hydroxy-L-proline) (EC 1.5.99.8), encoded by g.23531.CDS.3300.
- Water + N-succinyl-L-citrulline => L-citrulline + proton + Succinate in the cytosol. N-succinyl-L-citrulline desuccinylase (spontaneous), no gene assigned.

Genes: g.23531.CDS.4806, g.23531.CDS.2067, 1050720.3.peg.1023, 1050720.3.peg.587, 1050720.3.peg.1071, g.23531.CDS.1376, 1050720.3.peg.1070, g.23531.CDS.2549, g.23531.CDS.3355, g.23531.CDS.3162, g.23531.CDS.3210, g.23531.CDS.4808, g.23531.CDS.2996, g.23531.CDS.577, g.23531.CDS.2887, g.23531.CDS.373, g.23531.CDS.1343, g.23531.CDS.3404, g.23531.CDS.1756, g.23531.CDS.2197, 1050720.3.peg.580, g.23531.CDS.612, g.23531.CDS.59, 1050720.3.peg.2510, 1050720.3.peg.3250, 1050720.3.peg.3455, 1050720.3.peg.4188, 1050720.3.peg.5102, 1050720.3.peg.4412, 1050720.3.peg.4535, 1050720.3.peg.735, 1050720.3.peg.1637, 1050720.3.peg.3429, g.23531.CDS.1820, g.23531.CDS.3463, g.23531.CDS.3300, g.23531.CDS.70, g.23531.CDS.754, g.23531.CDS.493, g.23531.CDS.183, g.23531.CDS.630, g.23531.CDS.332, g.23531.CDS.370